S-adenosyl-L-methionine biosynthesis in Aphanothece hegewaldii CCALA 016

Class: Amino-acid biosynthesis. Proteins placed by automatic annotation (unreviewed entries).

Sub-pathway: S-adenosyl-L-methionine from L-methionine
Step 1 of 1: methionine adenosyltransferase (EC 2.5.1.6). Genes: metK (C7H19_13770, A0A2T1LWJ4)
  L-methionine + ATP + H2O = S-adenosyl-L-methionine + phosphate + diphosphate [RHEA:21080]
